Phosphotransferase system (PTS) - Mixta hanseatica
KEGG pathway mhan02060
Organism: Mixta hanseatica (Prokaryotes > Bacteria > Enterobacteria > Mixta)
Genes are placed on KEGG's reference pathway by orthology. The organism may not use every step.
Class: Environmental Information Processing > Membrane transport

The phosphoenolpyruvate (PEP)-dependent phosphotransferase system (PTS) is a major mechanism used by bacteria for uptake of carbohydrates, particularly hexoses, hexitols, and disaccharides, where the source of energy is from PEP. The PTS consists of two general components, enzyme I (EI) and histidine phosphocarrier protein (HPr), and of membrane-bound sugar specific permeases (enzymes II). Each enzyme II (EII) complex consists of one or two hydrophobic integral membrane domains (domains C and D) and two hydrophilic domains (domains A and B). EII complexes may exist as distinct proteins or as a single multidomain protein. The PTS catalyzes the uptake of carbohydrates and their conversion into their respective phosphoesters during transport. There are four successive phosphoryl transfers in the PTS. Initial autophosphorylation of EI, using PEP as a substrate, is followed by transfer of the phosphoryl group from EI to HPr. EIIA catalyzes the self-phosphoryl transfer from HPr after which the phosphoryl group is transferred to histidine or cysteine residues of EIIB. The sugar is transported through the membrane-bound EIIC and is phosphorylated by the appropriate sugar-specific EIIB.

## Interactions and regulation (reference wiring, genes placed by orthology)
ptsI activates ptsH by phosphorylation.
ptsH activates the complex of crr + ptsG, nagE, the complex of K6958_11095 [malX] + crr, K6958_18460 [scrA], bglF/K6958_05435 [bglF], crr, the complex of treB + crr, the complex of K6958_10760 [celB]/K6958_16705 [celB] + K6958_10765 [celA]/K6958_16695 [celA] + K6958_16710 [celC], K6958_00595 [mtlA], the complex of K6958_11660 [manZ] + K6958_05275 [manY]/K6958_11655 [manY] + manX/K6958_05265 [manXa], the complex of K6958_08975 [srlE] + K6958_08980 [srlB] + K6958_08970 [srlA], the complex of K6958_03150 [gfrD] + K6958_03145 [gfrC] + K6958_03140 [gfrB] + K6958_03135 [gfrA] and K6958_09010 [ptsG] by phosphorylation.
The complex of crr + ptsG is linked to D-Glucose 6-phosphate (relation type not given).
The complex of K6958_11660 [manZ] + K6958_05275 [manY]/K6958_11655 [manY] + manX/K6958_05265 [manXa] is linked to D-Mannose 6-phosphate (relation type not given).
K6958_09010 [ptsG] is linked to D-Glucose 6-phosphate (relation type not given).
nagE is linked to N-Acetyl-D-glucosamine 6-phosphate (relation type not given).
The complex of K6958_11095 [malX] + crr is linked to Maltose 6'-phosphate/D-Glucose 6-phosphate (relation type not given).
The complex of K6958_03150 [gfrD] + K6958_03145 [gfrC] + K6958_03140 [gfrB] + K6958_03135 [gfrA] is linked to Fructoselysine 6-phosphate/Glucoselysine-6-phosphate (relation type not given).
bglF/K6958_05435 [bglF] is linked to Arbutin 6-phosphate/Salicin 6-phosphate (relation type not given).
K6958_18460 [scrA] is linked to Sucrose 6-phosphate (relation type not given).
crr is linked to Arbutin 6-phosphate/Salicin 6-phosphate/6-Phospho-beta-D-glucosyl-(1,4)-D-glucose (relation type not given).
crr is linked to N-Acetylmuramic acid 6-phosphate (relation type not given).
The complex of treB + crr is linked to alpha,alpha'-Trehalose 6-phosphate (relation type not given).
The complex of K6958_08975 [srlE] + K6958_08980 [srlB] + K6958_08970 [srlA] is linked to Sorbitol 6-phosphate (relation type not given).
K6958_00595 [mtlA] is linked to D-Mannitol 1-phosphate (relation type not given).
The complex of K6958_10760 [celB]/K6958_16705 [celB] + K6958_10765 [celA]/K6958_16695 [celA] + K6958_16710 [celC] is linked to N,N'-Diacetylchitobiose 6'-phosphate/6-Phospho-beta-D-glucosyl-(1,4)-D-glucose (relation type not given).
ptsI activates fruB/ptsH by phosphorylation.
fruB/ptsH activates fruA by phosphorylation.
D-Glucose is linked to the complex of crr + ptsG (relation type not given).
D-Mannose is linked to the complex of K6958_11660 [manZ] + K6958_05275 [manY]/K6958_11655 [manY] + manX/K6958_05265 [manXa] (relation type not given).
fruK is linked to beta-D-Fructose 1,6-bisphosphate (relation type not given).
N-Acetyl-D-glucosamine is linked to nagE (relation type not given).
Maltose/D-Glucose is linked to the complex of K6958_11095 [malX] + crr (relation type not given).
D-Glucose/D-Glucoside is linked to K6958_09010 [ptsG] (relation type not given).
Fructoselysine/Glucoselysine is linked to the complex of K6958_03150 [gfrD] + K6958_03145 [gfrC] + K6958_03140 [gfrB] + K6958_03135 [gfrA] (relation type not given).
ptsP activates npr by phosphorylation.
npr activates ptsN by phosphorylation.
Sucrose is linked to K6958_18460 [scrA] (relation type not given).
Arbutin/Salicin is linked to bglF/K6958_05435 [bglF] (relation type not given).
Arbutin/Salicin/Cellobiose is linked to crr (relation type not given).
Nitrogen is linked to ptsN (relation type not given).
alpha,alpha-Trehalose is linked to the complex of treB + crr (relation type not given).
N-Acetylmuramate is linked to crr (relation type not given).
D-Sorbitol is linked to the complex of K6958_08975 [srlE] + K6958_08980 [srlB] + K6958_08970 [srlA] (relation type not given).
Mannitol is linked to K6958_00595 [mtlA] (relation type not given).
Cellobiose/Chitobiose is linked to the complex of K6958_10760 [celB]/K6958_16705 [celB] + K6958_10765 [celA]/K6958_16695 [celA] + K6958_16710 [celC] (relation type not given).

## Genes
ptsI (K6958_14530): phosphoenolpyruvate-protein phosphotransferase PtsI [K08483; EC 2.7.3.9]
ptsH (K6958_14525): phosphocarrier protein Hpr [K02784]
K6958_09010: PTS transporter subunit EIIC [K20118; EC 2.7.1.199]
crr (K6958_14535): PTS glucose transporter subunit IIA [K02777; EC 2.7.1.-]
ptsG (K6958_08635): PTS glucose transporter subunit IIBC [K02779; EC 2.7.1.199]
nagE (K6958_06725): N-acetylglucosamine-specific PTS transporter subunit IIBC [K02804; EC 2.7.1.193]
K6958_11095: PTS transporter subunit EIIC [K02791; EC 2.7.1.199, 2.7.1.208]
K6958_18460: sucrose-specific PTS transporter subunit IIBC [K02810; EC 2.7.1.211]
K6958_05435: glucose PTS transporter subunit IIA [K02757; EC 2.7.1.-]
bglF (K6958_14340): PTS beta-glucoside transporter subunit IIABC [K02757; EC 2.7.1.-]
treB (K6958_03495): PTS trehalose transporter subunit IIBC [K02819; EC 2.7.1.201]
K6958_00595: PTS mannitol transporter subunit IICBA [K02800; EC 2.7.1.197]
K6958_16710: PTS lactose/cellobiose transporter subunit IIA [K02759; EC 2.7.1.196, 2.7.1.205]
K6958_10765: PTS sugar transporter subunit IIB [K02760; EC 2.7.1.196, 2.7.1.205]
K6958_16695: PTS sugar transporter subunit IIB [K02760; EC 2.7.1.196, 2.7.1.205]
K6958_10760: PTS sugar transporter subunit IIC [K02761]
K6958_16705: PTS transporter subunit EIIC [K02761]
K6958_05265: PTS fructose transporter subunit IIA [K02793; EC 2.7.1.191]
manX (K6958_11650): PTS mannose transporter subunit IIAB [K02794; EC 2.7.1.191]
K6958_05275: PTS sugar transporter subunit IIC [K02795]
K6958_11655: PTS mannose/fructose/sorbose transporter subunit IIC [K02795]
K6958_11660: PTS mannose transporter subunit IID [K02796]
K6958_03135: PTS sugar transporter subunit IIA [K19506; EC 2.7.1.-]
K6958_03140: PTS sugar transporter subunit IIB [K19507; EC 2.7.1.-]
K6958_03145: PTS sugar transporter subunit IIC [K19508]
K6958_03150: PTS system mannose/fructose/sorbose family transporter subunit IID [K19509]
K6958_08980: PTS glucitol/sorbitol transporter subunit IIA [K02781; EC 2.7.1.198]
K6958_08975: PTS glucitol/sorbitol transporter subunit IIB [K02782; EC 2.7.1.198]
K6958_08970: PTS glucitol/sorbitol transporter subunit IIC [K02783]
fruB (K6958_13540): fused PTS fructose transporter subunit IIA/HPr protein [K11183; EC 2.7.1.202]
fruA (K6958_13530): PTS fructose transporter subunit IIBC [K02770; EC 2.7.1.202]
fruK (K6958_13535): 1-phosphofructokinase [K00882; EC 2.7.1.56]
ptsP (K6958_16620): phosphoenolpyruvate--protein phosphotransferase [K08484; EC 2.7.3.9]
npr (K6958_02465): PTS phosphocarrier protein NPr [K08485]
ptsN (K6958_02475): PTS IIA-like nitrogen regulatory protein PtsN [K02806; EC 2.7.1.-]

## Compounds on the reference map, across all species
Pyruvate; D-Glucose; Ascorbate; Phosphoenolpyruvate; Sucrose; D-Glucose 6-phosphate; D-Fructose; D-Galactose; N-Acetyl-D-glucosamine; D-Mannose; Cellobiose; Maltose; Lactose; D-Mannose 6-phosphate; D-Glucosamine; D-Glucosamine 6-phosphate; D-Fructose 1,6-bisphosphate; N-Acetyl-D-glucosamine 6-phosphate; Mannitol; D-Mannitol 1-phosphate; alpha,alpha'-Trehalose 6-phosphate; Nitrogen; D-Sorbitol; alpha,alpha-Trehalose; D-Fructose 1-phosphate; Sorbitol 6-phosphate; D-Galactose 6-phosphate; N-Acetyl-D-galactosamine; Salicin; Sorbose; Chitobiose; Galactitol; D-Glucoside; D-Galactosamine; N-Acetylmuramate; Sorbose 1-phosphate; Maltose 6'-phosphate; 2-Amino-2-deoxy-D-gluconate; 6-Phospho-beta-D-glucosyl-(1,4)-D-glucose; Lactose 6'-phosphate; Arbutin; Arbutin 6-phosphate; Salicin 6-phosphate; Galactitol 1-phosphate; N-Acetyl-D-galactosamine 6-phosphate; D-Galactosamine 6-phosphate; 2-O-(alpha-D-Mannosyl)-D-glycerate; L-Ascorbate 6-phosphate; Fructoselysine; Fructoselysine 6-phosphate; Sucrose 6-phosphate; N-Acetylmuramic acid 6-phosphate; 2-O-(6-Phospho-alpha-mannosyl)-D-glycerate; D-Glucosaminate-6-phosphate; Glucoselysine; Glucoselysine-6-phosphate; N,N'-Diacetylchitobiose 6'-phosphate

## Related pathways
Fructose and mannose metabolism
